Molybdopterin biosynthesis in Candidatus Pantoea soli

Class: Cofactor biosynthesis. Proteins placed by automatic annotation (unreviewed entries).

Member: molybdopterin synthase (EC 2.8.1.12). Genes: moaE (D8B20_05610, A0A518XB51)
  2 [molybdopterin-synthase sulfur-carrier protein]-C-terminal-Gly-aminoethanethioate + cyclic pyranopterin phosphate + H2O = molybdopterin + 2 [molybdopterin-synthase sulfur-carrier protein]-C-terminal Gly-Gly + 2 H(+) [RHEA:26333]
Member: molybdopterin adenylyltransferase (EC 2.7.7.75). Genes: D8B20_03050 (A0A518X9P9)
  molybdopterin + ATP + H(+) = adenylyl-molybdopterin + diphosphate [RHEA:31331]
Member: molybdopterin molybdotransferase (EC 2.10.1.1). Genes: D8B20_05945 (A0A518XB92)
  adenylyl-molybdopterin + molybdate = Mo-molybdopterin + AMP + H(+) [RHEA:35047]
Member: GTP 3',8-cyclase (EC 4.1.99.22). Genes: moaA (D8B20_05590, A0A518XB09)
  GTP + AH2 + S-adenosyl-L-methionine = (8S)-3',8-cyclo-7,8-dihydroguanosine 5'-triphosphate + 5'-deoxyadenosine + L-methionine + A + H(+) [RHEA:49576]
Member: cyclic pyranopterin monophosphate synthase (EC 4.6.1.17). Genes: moaC (D8B20_05600, A0A518XB49)
  (8S)-3',8-cyclo-7,8-dihydroguanosine 5'-triphosphate = cyclic pyranopterin phosphate + diphosphate [RHEA:49580]
Other members. Genes: moaB (D8B20_05595, A0A518XB34), D8B20_05605 (A0A518XB45)
